Isoprenoid biosynthesis in Candidatus Vesicomyosocius okutanii HA

Genome GCF_000010405.1 (Gammaproteobacteria); 8 of 18 orthologous groups present.

- GpsA, Glycerol-3-phosphate dehydrogenase (COG0240; EC 1.1.1.94): COSY_RS04230 (WP_011930214.1, 327 aa)
- Dxr, 1-deoxy-D-xylulose 5-phosphate reductoisomerase (COG0743; EC 1.1.1.267): COSY_RS00125 (WP_011929434.1, 383 aa)
- IspA, Geranylgeranyl pyrophosphate synthase (COG0142; EC 2.5.1.10): COSY_RS01660 (WP_011929732.1, 323 aa), COSY_RS02210 (WP_011929834.1, 284 aa)
- IspD, 2-C-methyl-D-erythritol 4-phosphate cytidylyltransferase (COG1211; EC 2.7.7.60): COSY_RS03500 (WP_011930079.1, 242 aa)
- IspE, 4-diphosphocytidyl-2-C-methyl-D-erythritol 2-phosphate synthase (COG1947; EC 2.7.1.148): COSY_RS04975 (WP_011929519.1, 285 aa)
- IspF, 2-C-methyl-D-erythritol 2,4-cyclodiphosphate synthase (COG0245; EC 4.6.1.12): COSY_RS03505 (WP_011930080.1, 156 aa)
- IspG, 4-hydroxy-3-methylbut-2-enyl diphosphate synthase IspG/GcpE (COG0821; EC 1.17.7.1;EC 1.17.7.3): COSY_RS01765 (WP_011929753.1, 358 aa)
- IspH, 4-Hydroxy-3-methylbut-2-enyl diphosphate reductase IspH (COG0761; EC 1.17.7.4): COSY_RS04655 (WP_011930292.1, 308 aa)
Not found in this genome: GlpA (COG0578), DAK1 (COG2376), GldA (COG0371), PksG (COG3425), HMG1 (COG1257), ERG12 (COG1577), ERG8 (COG3890), MVD1 (COG3407), Idi (COG1443), LldD (COG1304)
